Organism: Sporomusa termitida. Proteins placed by automatic annotation (unreviewed entries).

Member. Genes: hypF (SPTER_33150, A0A517DXC8)
  C-terminal L-cysteinyl-[HypE protein] + carbamoyl phosphate + ATP + H2O = C-terminal S-carboxamide-L-cysteinyl-[HypE protein] + AMP + phosphate + diphosphate + H(+) [RHEA:55636]

Pathway: [NiFe] hydrogenase maturation (protein modification) in Sporomusa termitida.
